Glycerophospholipid metabolism in Nesterenkonia sedimenti

Class: Membrane lipid metabolism. Proteins placed by automatic annotation (unreviewed entries).

Member: glycerol-3-phosphate dehydrogenase [NAD(P)(+)] (EC 1.1.1.94); glycerol-3-phosphate dehydrogenase (NAD(+)) (EC 1.1.1.8). Genes: gpsA (HGQ17_11155, A0A7X8YES8)
  sn-glycerol 3-phosphate + NAD(+) = dihydroxyacetone phosphate + NADH + H(+) [RHEA:11092]
  sn-glycerol 3-phosphate + NADP(+) = dihydroxyacetone phosphate + NADPH + H(+) [RHEA:11096]
